Organism: Aquisalinus flavus. Proteins placed by automatic annotation (unreviewed entries).

Sub-pathway: D-xylulose 5-phosphate from L-arabinose (bacterial route)
Step 1 of 3: L-arabinose isomerase (EC 5.3.1.4). Genes: araA (GCM10011342_07290, A0A8J2V2I5)
  beta-L-arabinopyranose = L-ribulose [RHEA:14821]
Step 2 of 3: ribulokinase (EC 2.7.1.16). Genes: araB (GCM10011342_07310, A0A8J2Y392)
  D-ribulose + ATP = D-ribulose 5-phosphate + ADP + H(+) [RHEA:17601]
  L-ribulose + ATP = L-ribulose 5-phosphate + ADP + H(+) [RHEA:22072]

Pathway: L-arabinose degradation via L-ribulose (carbohydrate degradation) in Aquisalinus flavus.
